Pathway: Two-component system - Blochmannia endosymbiont of Colobopsis nipponica
KEGG pathway bec02020
Organism: Blochmannia endosymbiont of Colobopsis nipponica (Prokaryotes > Bacteria > Enterobacteria > Blochmanniella)
The steps and any description are KEGG's general ones. This genome's genes are matched to them by orthology.
Class: Environmental Information Processing > Signal transduction

Two-component signal transduction systems enable bacteria to sense, respond, and adapt to changes in their environment or in their intracellular state. Each two-component system consists of a sensor protein-histidine kinase (HK) and a response regulator (RR). In the prototypical two-component pathway, the sensor HK phosphorylates its own conserved His residue in response to a signal(s) in the environment. Subsequently, the phosphoryl group of HK is transferred onto a specific Asp residue on the RR. The activated RR can then effect changes in cellular physiology, often by regulating gene expression. Two-component pathways thus often enable cells to sense and respond to stimuli by inducing changes in transcription.

Genes
- GN160_03135: porin [K09475]
- dnaA (GN160_02145): chromosomal replication initiator protein DnaA [K02313]
- csrA (GN160_01350): carbon storage regulator CsrA [K03563]
